Reactions with no subsystem in Fibrobacter succinogenes subsp succinogenes S85
Subsystem of EMBL GEMs Fibrobacter succinogenes subsp succinogenes S85, a genome-scale metabolic model of Fibrobacter succinogenes subsp succinogenes S85. It holds 14 reactions and 17 genes.

- Nicotinamide adenine dinucleotide + 1-Propanol ⇌ H+ + Nicotinamide adenine dinucleotide - reduced + Propanal in the cytosol. Alcohol dehydrogenase (propanol) (EC 1.1.1.202), encoded by WP_015732504.1.
- L-Cysteine + H+ + Nicotinamide adenine dinucleotide phosphate - reduced → L-Alanine + Hydrogen sulfide + Nicotinamide adenine dinucleotide phosphate in the cytosol. Cysteine lyase (nadph), encoded by WP_014546341.1.
- 0.000215957 10-Formyltetrahydrofolate + 0.497466 L-Alanine + 0.000215957 S-Adenosyl-L-methionine + 0.286451 L-Arginine + 0.233442 L-Asparagine + 0.233442 L-Aspartate + 52.4155 ATP + 0.00504062 Calcium + 0.00504062 Chloride + 0.000557809 Coenzyme A + 9.68419e-05 Co2+ + 0.129292 CTP + 0.000686609 Cu2+ + 0.0886878 L-Cysteine + 0.0253397 DATP + 0.0261638 DCTP + 0.0261638 DGTP + 0.0253397 DTTP + 0.000215957 Flavin adenine dinucleotide oxidized + 0.00650293 Fe2+ + 0.00756142 Fe3+ + 0.254849 L-Glutamine + 0.254849 L-Glutamate + 0.59329 Glycine + 0.208303 GTP + 47.0666 H2O + 0.0917461 L-Histidine + 0.281354 L-Isoleucine + 0.189029 Potassium + 0.436303 L-Leucine + 0.332324 L-Lysine + 0.148832 L-Methionine + 0.00840103 Magnesium + 0.000215957 5,10-Methylenetetrahydrofolate + 0.000669178 Mn2+ + 9.68419e-05 Menaquinol 8 + 0.00177318 Nicotinamide adenine dinucleotide + 0.000432883 Nicotinamide adenine dinucleotide phosphate + 0.179414 L-Phenylalanine + 0.214074 L-Proline + 0.000215957 Pyridoxal 5'-phosphate + 0.000215957 Riboflavin + 0.208977 L-Serine + 0.004201 Sulfate + 0.000215957 5,6,7,8-Tetrahydrofolate + 0.000215957 Thiamine diphosphate + 0.245675 L-Threonine + 0.0550478 L-Tryptophan + 0.133541 L-Tyrosine + 0.0968419 Undecaprenyl-diphospho-N-acetylmuramoyl-(N-acetylglucosamine)-L-ala-D-glu-meso-2,6-diaminopimeloyl-D-ala-D-ala + 0.139553 UTP + 0.409798 L-Valine + 0.000330231 Zinc → 52.2462 ADP + 52.2462 H+ + 52.242 Phosphate + 0.749462 Diphosphate in the cytosol. Biomass reaction, no gene assigned.
- O-Acetyl-L-serine + Thiosulfate → Acetate + S-Sulfo-L-cysteine in the cytosol. CYSS2 (EC 2.5.1.47), encoded by WP_014545826.1.
- H+ + Nicotinamide adenine dinucleotide phosphate - reduced + Flavodoxin (oxidized) - obsolete → Nicotinamide adenine dinucleotide phosphate + Flavodoxin (reduced) - obsolete in the cytosol. Flavodoxin reductase (NADPH) (EC 1.19.1.1, 1.19.1.), encoded by WP_012820313.1 and WP_014545622.1.
- Oxidized glutathione + 2 H2O ⇌ 2 Reduced glutathione + Hydrogen peroxide in the extracellular space. Glutathione peroxidase, encoded by WP_014545667.1.
- (S)-2-Acetolactate + H+ + Nicotinamide adenine dinucleotide phosphate - reduced → (R)-2,3-Dihydroxy-3-methylbutanoate + Nicotinamide adenine dinucleotide phosphate in the cytosol. Acetohydroxy acid isomeroreductase (EC 1.1.1.86), encoded by WP_012820155.1.
- 3-Phospho-D-glycerate ⇌ D-Glycerate 2-phosphate in the cytosol. Phosphoglycerate mutase (EC 5.4.2.12), encoded by WP_014545530.1.
- 2 S-Adenosyl-L-methionine + Coproporphyrinogen III + 2 Nicotinamide adenine dinucleotide phosphate - reduced + 2 Ferredoxin (oxidized form 4:2) → 2 CO2 + 2 5'-Deoxyadenosine + 2 H+ + 2 L-Methionine + 2 Nicotinamide adenine dinucleotide phosphate + Protoporphyrinogen IX + 2 Ferredoxin (reduced form 4:2) in the cytosol. Oxygen Independent coproporphyrinogen-III oxidase, encoded by WP_014546763.1.
- H+ + Nicotinamide adenine dinucleotide - reduced + 2 Nicotinamide adenine dinucleotide phosphate + Ferredoxin (reduced form 4:2) → Nicotinamide adenine dinucleotide + 2 Nicotinamide adenine dinucleotide phosphate - reduced + Ferredoxin (oxidized form 4:2) in the cytosol. Ferredoxin : nadp reductase, encoded by WP_014545647.1.
- Coenzyme A + Pyruvate + Ferredoxin (oxidized form 4:2) ⇌ Acetyl-CoA + CO2 + H+ + Ferredoxin (reduced form 4:2) in the cytosol. Pyruvate synthase, encoded by WP_041260313.1.
- 16 ATP + 16 H2O + 4 Ferredoxin (reduced form 4:2) + Nitrogen → 16 ADP + 6 H+ + H2 + 2 Ammonium + 16 Phosphate + 4 Ferredoxin (oxidized form 4:2) in the cytosol. Nitrogenase, encoded by (WP_014545810.1 and WP_014545821.1 and WP_015731913.1) or (WP_014545821.1 and WP_014545823.1 and WP_015731913.1).
- LL-2,6-Diaminoheptanedioate + 2-Oxoglutarate → L-Glutamate + H+ + H2O + 2,3,4,5-Tetrahydrodipicolinate in the cytosol. LL-diaminopimelate aminotransferase (EC 2.6.1.83), encoded by WP_014546478.1.
- L-Glutamate + N-Succinyl-2-L-amino-6-oxoheptanedioate → 2-Oxoglutarate + N-Succinyl-LL-2,6-diaminoheptanedioate in the cytosol. Succinyldiaminopimelate transaminase (EC 2.6.1.17), encoded by WP_015732229.1.